# Chromatin organisation > post-translational histone modification > histone deacetylation > SIRTUIN histone deacetylase

Organism: Solanum lycopersicum
Source: MapMan bin assignment (PLAZA 5.0)

Genes assigned to this bin (2):
- LOC101258940 (NAD-dependent protein deacylase SRT2)
- LOC101251202 (NAD-dependent protein deacetylase SRT1)

Identifier: 12.3.2.3
Parent bin: Chromatin organisation > post-translational histone modification > histone deacetylation
